A KEGG organism pathway
Organism: Stanieria cyanosphaera (Prokaryotes > Bacteria > Cyanobacteriota > Stanieria)
Genes are placed on KEGG's reference pathway by orthology. The organism may not use every step.

[Reactions]
  Phenylpyruvate <=> L-Phenylalanine. L-Phenylalanine + 2-Oxoglutarate <=> Phenylpyruvate + L-Glutamate (R00694, EC 2.6.1.1, 2.6.1.9). Catalysed by aspartate aminotransferase: Sta7437_1727; histidinol-phosphate aminotransferase: Sta7437_1693, Sta7437_2127.
  Phenylpyruvate => 2-Hydroxyphenylacetate. Phenylpyruvate + Oxygen <=> 2-Hydroxyphenylacetate + CO2 (R01372, EC 1.13.11.27). Catalysed by 4-hydroxyphenylpyruvate dioxygenase: Sta7437_3158, Sta7437_4251.
  Phenylpyruvate <=> 2-Hydroxy-3-phenylpropenoate (R01378, EC 5.3.2.1). Catalysed by phenylpyruvate tautomerase: Sta7437_1222.
  L-Phenylalanine => trans-Cinnamate. L-Phenylalanine <=> trans-Cinnamate + Ammonia (R00697, EC 4.3.1.24). Catalysed by phenylalanine ammonia-lyase: Sta7437_0219.

The pathway described above: Phenylalanine metabolism - Stanieria cyanosphaera
KEGG pathway scs00360
Class: Metabolism > Amino acid metabolism
